Organism: Candidatus Pantoea deserta. Proteins placed by automatic annotation (unreviewed entries).

Member: pyruvate, water dikinase (EC 2.7.9.2). Genes: BBB56_15305 (A0A3N4NUL6)
  pyruvate + ATP + H2O = phosphoenolpyruvate + AMP + phosphate + 2 H(+) [RHEA:11364]
Member: glucose-6-phosphate isomerase (EC 5.3.1.9). Genes: pgi (BBB56_02575, A0A3N4PK08)
  alpha-D-glucose 6-phosphate = beta-D-fructose 6-phosphate [RHEA:11816]
Member: triose-phosphate isomerase (EC 5.3.1.1). Genes: tpiA (BBB56_11205, A0A3N4NX96)
  D-glyceraldehyde 3-phosphate = dihydroxyacetone phosphate [RHEA:18585]
Member: phosphoenolpyruvate carboxykinase (ATP) (EC 4.1.1.49). Genes: pckA (BBB56_20025, A0A3N4NHP1), pckA (BBB56_10810, A0A3N4P2D8), pckA (BBB56_09055, A0A3N4P2L9)
  oxaloacetate + ATP = phosphoenolpyruvate + ADP + CO2 [RHEA:18617]

Pathway: gluconeogenesis (carbohydrate biosynthesis) in Candidatus Pantoea deserta.
